Aminoacyl-tRNA synthetases in Anaerocolumna cellulosilytica SN021

Genome GCF_014218335.1 (Clostridia); 21 of 26 orthologous groups present.

- AlaS, Alanyl-tRNA synthetase (COG0013; EC 6.1.1.7): acsn021_RS14905 (WP_184094264.1, 879 aa)
- AsnS, Aspartyl/asparaginyl-tRNA synthetase (COG0017; EC 6.1.1.22): acsn021_RS00595 (WP_184093041.1, 463 aa), acsn021_RS06055 (WP_184092967.1, 446 aa), acsn021_RS13585 (WP_184095095.1, 440 aa)
- ArgS, Arginyl-tRNA synthetase (COG0018; EC 6.1.1.19): acsn021_RS11515 (WP_184089308.1, 588 aa), acsn021_RS17050 (WP_184093651.1, 566 aa)
- AspS, Aspartyl-tRNA synthetase (COG0173; EC 6.1.1.12): acsn021_RS05390 (WP_184090788.1, 596 aa)
- CysS, Cysteinyl-tRNA synthetase (COG0215; EC 6.1.1.16): acsn021_RS04560 (WP_184090345.1, 465 aa)
- GatA, Asp-tRNAAsn/Glu-tRNAGln amidotransferase A subunit or related amidase (COG0154; EC 6.3.5.7): acsn021_RS06065 (WP_184092965.1, 479 aa), acsn021_RS06705 (WP_184092444.1, 449 aa)
- GatB, Asp-tRNAAsn/Glu-tRNAGln amidotransferase B subunit (COG0064): acsn021_RS06070 (WP_184092964.1, 476 aa)
- GatC, Asp-tRNAAsn/Glu-tRNAGln amidotransferase C subunit (COG0721): acsn021_RS06060 (WP_184092966.1, 95 aa)
- GRS1, Glycyl-tRNA synthetase (COG0423; EC 6.1.1.14): acsn021_RS03685 (WP_184095870.1, 462 aa)
- HisS, Histidyl-tRNA synthetase (COG0124; EC 6.1.1.21): acsn021_RS05370 (WP_184090778.1, 415 aa), acsn021_RS06250 (WP_184092932.1, 420 aa)
- IleS, Isoleucyl-tRNA synthetase (COG0060; EC 6.1.1.5): acsn021_RS00445 (WP_184093071.1, 1067 aa)
- LeuS, Leucyl-tRNA synthetase (COG0495; EC 6.1.1.4): acsn021_RS14725 (WP_184094209.1, 803 aa)
- MetG, Methionyl-tRNA synthetase (COG0143; EC 6.1.1.10): acsn021_RS01695 (WP_184094526.1, 545 aa), acsn021_RS22415 (WP_184092791.1, 658 aa)
- PheS, Phenylalanyl-tRNA synthetase alpha subunit (COG0016; EC 6.1.1.20): acsn021_RS05145 (WP_184090662.1, 339 aa)
- PheT, Phenylalanyl-tRNA synthetase beta subunit (COG0072; EC 6.1.1.20): acsn021_RS05150 (WP_184090665.1, 812 aa)
- ProS, Prolyl-tRNA synthetase (COG0442; EC 6.1.1.15): acsn021_RS00345 (WP_184093090.1, 477 aa)
- SerS, Seryl-tRNA synthetase (COG0172; EC 6.1.1.11): acsn021_RS08255 (WP_184094424.1, 425 aa)
- TrpS, Tryptophanyl-tRNA synthetase (COG0180; EC 6.1.1.2): acsn021_RS15845 (WP_184093384.1, 334 aa)
- TyrS, Tyrosyl-tRNA synthetase (COG0162; EC 6.1.1.1): acsn021_RS12860 (WP_184088563.1, 411 aa), acsn021_RS15520 (WP_184095862.1, 403 aa)
- ThrS, Threonyl-tRNA synthetase (COG0441; EC 6.1.1.3): acsn021_RS02880 (WP_184092581.1, 650 aa)
- ValS, Valyl-tRNA synthetase (COG0525; EC 6.1.1.9): acsn021_RS18635 (WP_184091642.1, 886 aa)
Not found in this genome: GlyS (COG0751), GlyQ (COG0752), LysU (COG1190), LysS (COG1384), SepRS (COG2024)
